Lysobacter gummosus 3.2.11

Carbohydrate-active enzymes of this genome, by CAZy family (locus or protein name [GenBank protein]).
Taxonomy ID: 262324
Lineage: cellular organisms; Bacteria; Pseudomonadati; Pseudomonadota; Gammaproteobacteria; Lysobacterales; Lysobacteraceae; Lysobacter
Glycoside Hydrolases (GH) in 78 proteins; GlycosylTransferases (GT) in 50 proteins; Polysaccharide Lyases (PL) in 3 proteins; Carbohydrate Esterases (CE) in 6 proteins; Auxiliary Activitys (AA) in 1 proteins; Carbohydrate-Binding Modules (CBM) in 16 proteins

GH1 (1): LG3211_2767 [ALN91734.1]
GH2 (3): LG3211_2335 [ALN91302.1]; LG3211_0289 [ALN89279.1]; LG3211_1832 [ALN90803.1]
GH3 (4): LG3211_1840 (ExoP) [ALN90811.1]; LG3211_4758 (ExoP) [ALN93692.1]; LG3211_1762 (NagZ) [ALN90736.1]; LG3211_0203 (ExoP) [ALN89193.1]
GH5 (2): LG3211_3675 [ALN92617.1]; LG3211_1842 (CelA) [ALN90813.1]
GH5+CBM6 (1): LG3211_3660 [ALN92602.1]
GH6 (1): LG3211_3970 (Cela1) [ALN92907.1]
GH8 (1): LG3211_4319 (Csn45) [ALN93253.1]
GH9 (1): LG3211_2552 [ALN91519.1]
GH13 (2): LG3211_0526 [ALN89511.1]; LG3211_0530 [ALN89515.1]
GH16 (4): LG3211_2614 (LamA) [ALN91581.1]; LG3211_2492 (BglA) [ALN91459.1]; LG3211_4155 [ALN93091.1]; LG3211_2446 (BglF) [ALN91413.1]
GH18 (1): LG3211_1152 (ChtA) [ALN90128.1]
GH19 (4): LG3211_2233 (Chi9) (fragment) [ALN91200.1]; LG3211_3294 [ALN92248.1]; LG3211_2799 [ALN91766.1]; LG3211_3570 (fragment) [ALN92513.1]
GH20 (3): LG3211_2531 (HeX) [ALN91498.1]; LG3211_2331 [ALN91298.1]; LG3211_0169 [ALN89159.1]
GH23 (3): LG3211_0510 [ALN89495.1]; LG3211_4306 [ALN93240.1]; LG3211_3609 [ALN92552.1]
GH23+CBM50 (2): LG3211_2174 [ALN91143.1]; LG3211_1691 [ALN90667.1]
GH25 (1): LG3211_4466 [ALN93400.1]
GH27 (3): LG3211_0296 (AgaA) [ALN89286.1]; LG3211_2557 (AgaA) [ALN91524.1]; LG3211_1843 [ALN90814.1]
GH29 (3): LG3211_0262 [ALN89252.1]; LG3211_4808 [ALN93742.1]; LG3211_0263 (Fuc1) [ALN89253.1]
GH31 (3): LG3211_1835 [ALN90806.1]; LG3211_4564 [ALN93498.1]; LG3211_4807 (XylS) [ALN93741.1]
GH35 (1): LG3211_1834 [ALN90805.1]
GH36 (1): LG3211_0298 [ALN89288.1]
GH39 (1): LG3211_4805 [ALN93739.1]
GH51 (1): LG3211_1844 (AbjA) [ALN90815.1]
GH64 (2): LG3211_0617 [ALN89602.1]; LG3211_1435 [ALN90411.1]
GH65 (1): LG3211_2758 (PgmB) [ALN91725.1]
GH73 (1): LG3211_2796 [ALN91763.1]
GH74 (1): LG3211_1831 (XghA) [ALN90802.1]
GH92 (2): LG3211_4916 [ALN93849.1]; LG3211_2330 [ALN91297.1]
GH92+CBMnc (1): LG3211_1922 [ALN90892.1]
GH95 (1): LG3211_1836 [ALN90807.1]
GH97 (1): LG3211_4806 [ALN93740.1]
GH102 (1): LG3211_2501 [ALN91468.1]
GH103 (1): LG3211_4440 (MltB) [ALN93374.1]
GH104 (1): LG3211_4870 [ALN93804.1]
GH108 (1): LG3211_2375 [ALN91342.1]
GH109 (1): LG3211_4566 (NagA) [ALN93500.1]
GH144 (1): LG3211_2776 [ALN91743.1]
GH177 (1): LG3211_2591 [ALN91558.1]
GH186 (2): LG3211_0113 [ALN89103.1]; LG3211_1676 [ALN90652.1]
GHnc (5): LG3211_2812 (fragment) [ALN91780.1]; LG3211_1653 [ALN90629.1]; LG3211_4605 [ALN93539.1]; LG3211_2004 [ALN90973.1]; LG3211_4439 (RlpA) [ALN93373.1]
GT1 (2): LG3211_2060 (GtfB) (fragment) [ALN91029.1]; LG3211_4986 [ALN93919.1]
GT2 (17): LG3211_1133 [ALN90109.1]; LG3211_1677 [ALN90653.1]; LG3211_4060 [ALN92996.1]; LG3211_1918 (PgaC) [ALN90888.1]; LG3211_1926 [ALN90896.1]; LG3211_4113 [ALN93049.1]; LG3211_0647 [ALN89632.1]; LG3211_5114 [ALN94047.1]; LG3211_2648 [ALN91615.1]; LG3211_4933 [ALN93866.1]; LG3211_4178 [ALN93114.1]; LG3211_0721 [ALN89704.1]; LG3211_5051 [ALN93984.1]; LG3211_0590 [ALN89575.1]; LG3211_3951 [ALN92888.1]; LG3211_3490 [ALN92436.1]; LG3211_4171 [ALN93107.1]
GT2+GT2 (1): LG3211_3859 [ALN92796.1]
GT4 (10): LG3211_0853 [ALN89835.1]; LG3211_3670 [ALN92612.1]; LG3211_2133 [ALN91101.1]; LG3211_1675 [ALN90651.1]; LG3211_4189 [ALN93125.1]; LG3211_4642 [ALN93576.1]; LG3211_4057 [ALN92993.1]; LG3211_3489 [ALN92435.1]; LG3211_0237 [ALN89227.1]; LG3211_3673 [ALN92615.1]
GT4+GT2 (1): LG3211_3856 [ALN92793.1]
GT4+GT4+GT4 (1): LG3211_4183 [ALN93119.1]
GT9 (1): LG3211_1703 (fragment) [ALN90678.1]
GT19 (1): LG3211_3332 (LpxB) [ALN92286.1]
GT26 (1): LG3211_3672 [ALN92614.1]
GT28 (1): LG3211_4077 (MurG) [ALN93013.1]
GT30 (1): LG3211_0856 (KdtA) [ALN89838.1]
GT41 (1): LG3211_3796 [ALN92733.1]
GT51 (5): LG3211_3950 (MrcB) [ALN92887.1]; LG3211_2159 (PbpC) [ALN91128.1]; LG3211_1132 (MtgA) [ALN90108.1]; LG3211_2734 (PbpC) [ALN91701.1]; LG3211_0972 [ALN89949.1]
GT84+GH189+GH94 (1): LG3211_2012 [ALN90981.1]
GT119 (2): LG3211_4078 (FtsW) [ALN93014.1]; LG3211_4459 (MrdB) [ALN93393.1]
GT121 (2): LG3211_4934 [ALN93867.1]; LG3211_0854 [ALN89836.1]
GTnc (1): LG3211_4114 [ALN93050.1]
PL1 (2): LG3211_0307 [ALN89297.1]; LG3211_0301 [ALN89291.1]
PL3 (1): LG3211_0302 [ALN89292.1]
CE4 (1): LG3211_1927 [ALN90897.1]
CE4+GH153 (1): LG3211_1919 (PgaB) [ALN90889.1]
CE9 (1): LG3211_0128 (NagA) [ALN89118.1]
CE11 (1): LG3211_4070 (LpxC) [ALN93006.1]
CE12 (1): LG3211_0308 (RhgT) [ALN89299.1]
CE20 (1): LG3211_1833 [ALN90804.1]
AA10 (1): LG3211_4945 [ALN93878.1]
CBM12+GH18 (2): LG3211_1156 (ChtA) [ALN90132.1]; LG3211_4770 (ChiD) [ALN93704.1]
CBM12+GH19 (1): LG3211_2114 (ChiG) [ALN91083.1]
CBM32 (3): LG3211_0898 (fragment) [ALN89880.1]; LG3211_2467 [ALN91434.1]; LG3211_3868 [ALN92805.1]
CBM48+GH13 (1): LG3211_2427 (IaM) [ALN91394.1]
CBM50 (5): LG3211_4939 [ALN93872.1]; LG3211_5333 [ALN94265.1]; LG3211_2466 [ALN91433.1]; LG3211_1518 [ALN90494.1]; LG3211_0476 [ALN89461.1]